A KEGG organism pathway
Organism: Pogona vitticeps (central bearded dragon) (Eukaryotes > Animals > Reptiles > Squamata)
Genes are placed on KEGG's reference pathway by orthology. The organism may not use every step.

Interactions and regulation (reference wiring, genes placed by orthology)
CDH1/110076338 [CDH1] activates CTNNB1.
CTNNB1 is linked to CTNNA1 group (CTNNA1, CTNNA3, CTNNA2, 110091167 [CTNNA]) and ARHGAP10 (relation type not given).
ARHGAP10 activates ACTB group (ACTB, ACTG1, 110084444 [ACTB_G1], 110084467 [ACTB_G1], 110084468 [ACTB_G1]).
CBL ubiquitinates MET.
MET phosphorylates GAB1.
GAB1 activates PIK3R2 group (PIK3R2, PIK3R3, PIK3R1, PIK3CD, PIK3CB, PIK3CA, 110082359 [PIK3CA_B_D]) and CRKL/CRK/110081775 [CRK].
PIK3R2 group activates CDC42.
CDC42 activates WASL/110080639 [WASL].
WASL/110080639 [WASL] activates ACTR2 group (ACTR2, ACTR3, ACTR3B, ARPC5, ARPC5L, ARPC3, ARPC1A, ARPC1B, ARPC2, 110069801 [ACTR2]).
ACTR2 group activates ACTB group.
CRKL/CRK/110081775 [CRK] activates DOCK1.
DOCK1 activates RAC1.
RAC1 activates WASF1/WASF2.
WASF1/WASF2 activates ACTR2 group.
SRC activates CTTN/110070277 [CTTN] and PTK2.
CTTN/110070277 [CTTN] activates DNM1/DNM2.
PTK2 activates BCAR1.
BCAR1 phosphorylates PXN.
PXN activates ACTB group.
FN1 activates ITGA5/ITGB1.
ITGA5/ITGB1 activates ILK.
ILK phosphorylates PXN.
ARHGEF26 activates RHOG/110078152 [RHOG]/110080213 [RHOG].
RHOG/110078152 [RHOG]/110080213 [RHOG] activates ELMO1/ELMO2/ELMO3.
ELMO1/ELMO2/ELMO3 activates DOCK1.
RHOA/110081153 [RHOA] activates ACTB group.
VCL activates ACTB group.

Genes
PIK3CD (110073252): phosphatidylinositol 4,5-bisphosphate 3-kinase catalytic subunit delta isoform isoform X1 [K00922; EC 2.7.1.153]
PIK3CB (110078719): phosphatidylinositol 4,5-bisphosphate 3-kinase catalytic subunit beta isoform [K00922; EC 2.7.1.153]
PIK3CA (110081909): phosphatidylinositol 4,5-bisphosphate 3-kinase catalytic subunit alpha isoform isoform X1 [K00922; EC 2.7.1.153]
110082359: phosphatidylinositol 4,5-bisphosphate 3-kinase catalytic subunit alpha isoform-like [K00922; EC 2.7.1.153]
DNM1 (110078828): dynamin-1 isoform X1 [K01528; EC 3.6.5.5]
CTNNB1 (110086621): catenin beta-1 isoform X1 [K02105]
PIK3R2 (110072561): phosphatidylinositol 3-kinase regulatory subunit beta [K02649]
PIK3R3 (110073778): phosphatidylinositol 3-kinase regulatory subunit gamma isoform X1 [K02649]
PIK3R1 (110073951): phosphatidylinositol 3-kinase regulatory subunit alpha isoform X1 [K02649]
RAC1 (110082204): ras-related C3 botulinum toxin substrate 1 [K04392]
CDC42 (110086811): cell division control protein 42 homolog isoform X1 [K04393]
110081775: crk-like protein [K04438]
CRKL (110081994): crk-like protein [K04438]
CRK (110084280): LOW QUALITY PROTEIN: adapter molecule crk [K04438]
RHOA (110076866): transforming protein RhoA [K04513]
110081153: transforming protein RhoA-like [K04513]
CLTA (110077844): clathrin light chain A isoform X1 [K04644]
CLTB (110077720): clathrin light chain B [K04645]
CLTC (110075547): clathrin heavy chain 1 [K04646]
CLTCL1 (110090735): clathrin heavy chain 1-like [K04646]
CBL (110078535): E3 ubiquitin-protein ligase CBL [K04707; EC 2.3.2.27]
MET (110077032): hepatocyte growth factor receptor isoform X1 [K05099; EC 2.7.10.1]
CDH1 (110076337): cadherin-1 [K05689]
110076338: B-cadherin-like [K05689]
CTNNA1 (110076137): catenin alpha-1 [K05691]
CTNNA3 (110087598): catenin alpha-3-like isoform X1 [K05691]
CTNNA2 (110090719): catenin alpha-2 [K05691]
110091167: catenin alpha-2-like [K05691]
ACTB (110083726): actin, cytoplasmic 1 [K05692]
110084444: actin, cytoplasmic 2-like [K05692]
110084467: actin, cytoplasmic type 5-like [K05692]
110084468: actin, cytoplasmic 3-like isoform X1 [K05692]
ACTG1 (110089941): actin, cytoplasmic 2 [K05692]
VCL (110077797): vinculin isoform X1 [K05700]
SRC (110076767): proto-oncogene tyrosine-protein kinase Src isoform X1 [K05704; EC 2.7.10.2]
FN1 (110081893): fibronectin isoform X1 [K05717]
ITGB1 (110082773): integrin beta-1 isoform X1 [K05719]
PTK2 (110084855): focal adhesion kinase 1 isoform X1 [K05725; EC 2.7.10.2]
BCAR1 (110081315): breast cancer anti-estrogen resistance protein 1 isoform X1 [K05726]
WASF2 (110088416): wiskott-Aldrich syndrome protein family member 2 [K05748]
WASF1 (110083153): wiskott-Aldrich syndrome protein family member 1 isoform X1 [K05753]
ARPC5 (110079769): actin-related protein 2/3 complex subunit 5 [K05754]
ARPC5L (110082940): actin-related protein 2/3 complex subunit 5-like protein [K05754]
ARPC3 (110083892): actin-related protein 2/3 complex subunit 3 [K05756]
ARPC1A (110087194): actin-related protein 2/3 complex subunit 1A [K05757]
ARPC1B (110087197): actin-related protein 2/3 complex subunit 1B [K05757]
ARPC2 (110085126): actin-related protein 2/3 complex subunit 2 [K05758]
PXN (110088950): paxillin [K05760]
110070277: hematopoietic lineage cell-specific protein-like isoform X1 [K06106]
CTTN (110073539): src substrate cortactin isoform X1 [K06106]
ILK (110078157): integrin-linked protein kinase isoform X1 [K06272; EC 2.7.11.1]
CAV1 (110077030): caveolin-1 isoform X1 [K06278]
SHC1 (110081020): LOW QUALITY PROTEIN: SHC-transforming protein 1 [K06279]
ITGA5 (110071758): integrin alpha-5 [K06484]
RHOG (110078133): rho-related GTP-binding protein RhoG isoform X1 [K07863]
110078152: rho-related GTP-binding protein RhoG-like [K07863]
110080213: rho-related GTP-binding protein RhoG-like [K07863]
GAB1 (110073637): GRB2-associated-binding protein 1 isoform X1 [K09593]
ELMO1 (110076188): engulfment and cell motility protein 1 isoform X1 [K12366]
CAV2 (110077035): caveolin-2 [K12958]
110078663: caveolin-2-like [K12958]
110078681: caveolin-3-like [K12959]
DOCK1 (110077909): dedicator of cytokinesis protein 1 isoform X1 [K13708]
MAD2L2 (110073219): mitotic spindle assembly checkpoint protein MAD2B [K13728]
ARHGAP10 (110073619): Rho GTPase-activating protein 10 [K13736]
SEPTIN1 (110090064): septin-1 [K13737]
CD2AP (110080656): CD2-associated protein isoform X1 [K13738]
ARHGEF26 (110073078): Rho guanine nucleotide exchange factor 26 [K13744]
SEPTIN9 (110075076): septin-9 isoform X1 [K16938]
SEPTIN3 (110076047): neuronal-specific septin-3 isoform X1 [K16938]
SEPTIN12 (110087143): septin-12 isoform X1 [K16938]
SEPTIN11 (110085237): septin-11 isoform X1 [K16939]
SEPTIN8 (110090132): septin-8 isoform X1 [K16939]
SEPTIN6 (110090252): septin-6 isoform X1 [K16939]
SEPTIN2 (110075270): septin-2 isoform X1 [K16942]
110085354: septin-2 [K16942]
110069801: actin-related protein 2-B-like [K17260]
ACTR2 (110084211): actin-related protein 2 [K17260]
SHC2 (110079278): SHC-transforming protein 2 [K17447]
SHC3 (110080566): SHC-transforming protein 3 isoform X1 [K17448]
SHC4 (110077281): SHC-transforming protein 4 isoform X1 [K17449]
ACTR3 (110071854): actin-related protein 3 [K18584]
ACTR3B (110071914): actin-related protein 3B isoform X1 [K18584]
ELMO2 (110086211): engulfment and cell motility protein 2 [K18985]
ELMO3 (110088597): engulfment and cell motility protein 3 [K19241]
DNM2 (110078022): dynamin-2 isoform X1 [K23484; EC 3.6.5.5]
110080639: neural Wiskott-Aldrich syndrome protein-like isoform X1 [K23612]
WASL (110084069): LOW QUALITY PROTEIN: neural Wiskott-Aldrich syndrome protein [K23612]

This pathway is Bacterial invasion of epithelial cells - Pogona vitticeps (central bearded dragon).
KEGG pathway pvt05100
Class: Human Diseases > Infectious disease: bacterial
